# RNA biosynthesis > RNA polymerase I-dependent transcription > TFIf basal transcription factor heterodimer > large subunit

Organism: Brassica oleracea
Source: MapMan bin assignment (PLAZA 5.0)

Genes assigned to this bin (1):
- BolC1t05015H

Identifier: 15.2.5.2
Parent bin: RNA biosynthesis > RNA polymerase I-dependent transcription > TFIf basal transcription factor heterodimer
